Vesicle trafficking > post-Golgi trafficking > clathrin coated vesicle (CCV) machinery > CCV accessory factor activities > adaptor protein (ECA1/2)
Citrus clementina, MapMan bin assignment (PLAZA 5.0)

Identifier: 22.3.1.8.2
Parent bin: Vesicle trafficking > post-Golgi trafficking > clathrin coated vesicle (CCV) machinery > CCV accessory factor activities

Genes assigned to this bin (3):
- LOC18041692 (putative clathrin assembly protein At1g03050)
- LOC18052693 (putative clathrin assembly protein At2g01600)
- LOC18056122 (putative clathrin assembly protein At5g57200)
